Organism: Setaria viridis
Source: MapMan bin assignment (PLAZA 5.0)

Fd-dependent (1):
LOC117843736

NADH-dependent (2):
LOC117857834, LOC117848374

MapMan bin: Nutrient uptake > nitrogen assimilation > ammonium assimilation > glutamate synthase activities
Identifier: 25.1.4.2
Parent bin: Nutrient uptake > nitrogen assimilation > ammonium assimilation
Child terms with annotated genes: Nutrient uptake > nitrogen assimilation > ammonium assimilation > glutamate synthase activities > Fd-dependent glutamate synthase (Fd-GOGAT) (1); Nutrient uptake > nitrogen assimilation > ammonium assimilation > glutamate synthase activities > NADH-dependent glutamate synthase (NADH-GOGAT) (2)
